A KEGG organism pathway
Organism: Sphingomonas paeninsulae (Prokaryotes > Bacteria > Alphaproteobacteria > Sphingomonas)
The steps and any description are KEGG's general ones. This genome's genes are matched to them by orthology.

Reactions:
  3-Hydroxy-3-(4-methylpent-3-en-1-yl)glutaryl-CoA => 7-Methyl-3-oxo-6-octenoyl-CoA. 3-Hydroxy-3-(4-methylpent-3-en-1-yl)glutaryl-CoA <=> 7-Methyl-3-oxo-6-octenoyl-CoA + Acetate (R08090, EC 4.1.3.4). Catalysed by hydroxymethylglutaryl-CoA lyase: D3Y57_07680.
  7-Methyl-3-oxo-6-octenoyl-CoA => 5-Methylhex-4-enoyl-CoA. 7-Methyl-3-oxo-6-octenoyl-CoA + CoA <=> 5-Methylhex-4-enoyl-CoA + Acetyl-CoA (R08091, EC 2.3.1.16). Catalysed by acetyl-CoA acyltransferase: D3Y57_03615, D3Y57_08745, D3Y57_15400, D3Y57_15435.
  (2E)-5-Methylhexa-2,4-dienoyl-CoA => 3-Hydroxy-5-methylhex-4-enoyl-CoA. (2E)-5-Methylhexa-2,4-dienoyl-CoA + H2O <=> 3-Hydroxy-5-methylhex-4-enoyl-CoA (R08093, EC 4.2.1.17). Catalysed by enoyl-CoA hydratase: D3Y57_08170.
  5-Methyl-3-oxo-4-hexenoyl-CoA => 3-Methylcrotonyl-CoA. 5-Methyl-3-oxo-4-hexenoyl-CoA + CoA <=> 3-Methylcrotonyl-CoA + Acetyl-CoA (R08095, EC 2.3.1.16). Catalysed by acetyl-CoA acyltransferase: D3Y57_03615, D3Y57_08745, D3Y57_15400, D3Y57_15435.
  cis-2-Methyl-5-isopropylhexa-2,5-dienoyl-CoA => 3-Hydroxy-2,6-dimethyl-5-methylene-heptanoyl-CoA. cis-2-Methyl-5-isopropylhexa-2,5-dienoyl-CoA + H2O <=> 3-Hydroxy-2,6-dimethyl-5-methylene-heptanoyl-CoA (R06411, EC 4.2.1.17). Catalysed by enoyl-CoA hydratase: D3Y57_08170.
  trans-2-Methyl-5-isopropylhexa-2,5-dienoyl-CoA => 3-Hydroxy-2,6-dimethyl-5-methylene-heptanoyl-CoA. trans-2-Methyl-5-isopropylhexa-2,5-dienoyl-CoA + H2O <=> 3-Hydroxy-2,6-dimethyl-5-methylene-heptanoyl-CoA (R06412, EC 4.2.1.17). Catalysed by enoyl-CoA hydratase: D3Y57_08170.

This pathway is Pinene, camphor and geraniol degradation - Sphingomonas paeninsulae.
KEGG pathway spha00907
Class: Metabolism > Metabolism of terpenoids and polyketides
